Path2Models BMID000000140895: Aminoacyl-tRNA biosynthesis
Organism: Caldicellulosiruptor kristjanssonii (strain ATCC 700853 / DSM 12137 / I77R1B)
26 reactions and 48 genes.
The model assigns no subsystems; reactions are grouped by the KEGG pathway of their KEGG reaction, so a group may be only a fragment of its pathway. Arrows are two-way because the pipeline did not curate directions.

reaction | equation | compartment | EC | gene rule | PMID
MNXR55425_i: 10-Formyltetrahydrofolate:L-methionyl-tRNA N-formyltransferase | (6S)-5,6,7,8-tetrahydrofolate + N-formylmethionyl-tRNA(fMet) ⇌ 10-formyltetrahydrofolate(2-) + Met-tRNA(Met) | intracellular | 2.1.2.9 | Calkr_1029 | -
MNXR48613_i: L-Methionine:tRNAMet ligase (AMP-forming) | H(+) + diphosphate(3-) + AMP + Met-tRNA(Met) ⇌ ATP + L-methionine zwitterion + tRNA(Met) | intracellular | 6.1.1.10 | Calkr_0268 or MetaCyc_GI3P_273_MONOMER | -
MNXR55176_i: L-Cysteine:tRNA(Cys) ligase (AMP-forming) | H(+) + ATP + L-cysteine zwitterion + tRNA(Cys) ⇌ diphosphate(3-) + AMP + L-cysteinyl-tRNA(Cys) | intracellular | 6.1.1.16 | Calkr_2254 or MetaCyc_GI3P_2309_MONOMER | -
MNXR48752_i: L-glutamate:tRNA(Glu) ligase (AMP-forming) | ATP + L-glutamate + tRNA(Glu) ⇌ diphosphate(3-) + AMP + L-glutamyl-tRNA(Glu) | intracellular | 6.1.1.17, 6.1.1.24 | Calkr_0946 or Calkr_2256 or MetaCyc_GI3P_938_MONOMER or MetaCyc_GI3P_969_MONOMER or MetaCyc_GI3P_2311_MONOMER | -
MNXR59559_i: Glu-tRNA(Gln):L-glutamine amido-ligase(ADP-forming) | H2O + ATP + L-glutamine zwitterion + L-glutamyl-tRNA(Glu) ⇌ 2 H(+) + ADP + L-glutamate + Gln-tRNA(Gln) + phosphate | intracellular | 6.3.5.7 | Calkr_1951 or Calkr_1952 or Calkr_1953 or MetaCyc_GI3P_1996_MONOMER or MetaCyc_GI3P_1998_MONOMER | -
MNXR35885_i: L-Glutamine:tRNA(Gln) ligase (AMP-forming) | H(+) + diphosphate(3-) + AMP + Gln-tRNA(Gln) ⇌ ATP + L-glutamine zwitterion + tRNA(Gln) | intracellular | 6.1.1.18 | - | -
MNXR36000_i: Asp-tRNA(Asn):L-glutamine amido-ligase (ADP-forming) | H2O + ATP + L-glutamine zwitterion + L-aspartyl-tRNA(Asn) ⇌ 2 H(+) + ADP + L-glutamate + Asn-tRNA(Asn) + phosphate | intracellular | 6.3.5.6 | Calkr_1951 or Calkr_1952 or Calkr_1953 or MetaCyc_GI3P_1996_MONOMER or MetaCyc_GI3P_1998_MONOMER | -
MNXR48605_i: L-Asparagine:tRNA(Asn) ligase (AMP-forming) | H(+) + diphosphate(3-) + AMP + Asn-tRNA(Asn) ⇌ L-asparagine zwitterion + ATP + tRNA(Asn) | intracellular | 6.1.1.22 | - | -
MNXR48604_i: L-Aspartate:tRNAAsp ligase (AMP-forming) | ATP + L-aspartate(1-) + tRNA(Asn) ⇌ diphosphate(3-) + AMP + L-aspartyl-tRNA(Asn) | intracellular | 6.1.1.-, 6.1.1.23 | - | -
MNXR55086_i: L-Aspartate:tRNA(Asp) ligase (AMP-forming) | ATP + L-aspartate(1-) + tRNA(Asp) ⇌ diphosphate(3-) + AMP + L-aspartyl-tRNA(Asn) | intracellular | 6.1.1.12, 6.1.1.23 | Calkr_2008 or MetaCyc_GI3P_2059_MONOMER | -
MNXR48610_i: L-Isoleucine:tRNA(Ile) ligase (AMP-forming) | H(+) + diphosphate(3-) + AMP + L-isoleucyl-tRNA(Ile) ⇌ L-isoleucine zwitterion + ATP + tRNA(Ile) | intracellular | 6.1.1.5 | Calkr_1337 or MetaCyc_GI3P_1362_MONOMER | -
MNXR48609_i: L-Histidine:tRNA(His) ligase (AMP-forming) | H(+) + diphosphate(3-) + AMP + L-histidyl-tRNA(His) ⇌ L-histidine zwitterion + ATP + tRNA(His) | intracellular | 6.1.1.21 | Calkr_2009 or MetaCyc_GI3P_1491_MONOMER or MetaCyc_GI3P_2060_MONOMER | -
MNXR48614_i: L-Phenylalanine:tRNA(Ala) ligase (AMP-forming) | H(+) + diphosphate(3-) + AMP + L-phenylalanyl-tRNA(Phe) ⇌ ATP + tRNA(Phe) + L-phenylalanine | intracellular | 6.1.1.20 | Calkr_1268 or Calkr_1269 or MetaCyc_GI3P_1293_MONOMER or MetaCyc_GI3P_1294_MONOMER | -
MNXR48603_i: L-Arginine:tRNA(Arg) ligase (AMP-forming) | 2 H(+) + diphosphate(3-) + AMP + Arg-tRNA(Arg) ⇌ ATP + L-argininium(1+) + tRNA(Arg) | intracellular | 6.1.1.19 | Calkr_0529 or MetaCyc_GI3P_544_MONOMER | -
MNXR48608_i: glycine:tRNA(Gly) ligase (AMP-forming) | H(+) + diphosphate(3-) + AMP + glycyl-tRNA(Gly) ⇌ glycine + ATP + tRNA(Gly) | intracellular | 6.1.1.14 | Calkr_1395 or MetaCyc_GI3P_1420_MONOMER | -
MNXR48615_i: L-Serine:tRNA(Ser) ligase (AMP-forming) | H(+) + diphosphate(3-) + AMP + L-seryl-tRNA(Ser) ⇌ ATP + L-serine + tRNA(Ser) | intracellular | 6.1.1.11 | Calkr_0640 or MetaCyc_GI3P_658_MONOMER | -
MNXR60695_i: L-serine:tRNASec ligase (AMP-forming) | H(+) + ATP + L-serine + tRNA(Sec) ⇌ diphosphate(3-) + AMP + L-seryl-tRNA(Sec) | intracellular | 6.1.1.11 | Calkr_0640 or MetaCyc_GI3P_658_MONOMER | -
MNXR50045_i: L-Valine:tRNAVal ligase (AMP-forming) | H(+) + diphosphate(3-) + AMP + L-valyl-tRNA(Val) ⇌ L-valine zwitterion + ATP + tRNA(Val) | intracellular | 6.1.1.9 | Calkr_1476 or MetaCyc_GI3P_1502_MONOMER | -
MNXR39686_i: L-Alanine:tRNA(Ala) ligase (AMP-forming) | H(+) + diphosphate(3-) + AMP + Ala-tRNA(Ala) ⇌ ATP + L-alanine zwitterion + tRNA(Ala) | intracellular | 6.1.1.7 | Calkr_1318 or MetaCyc_GI3P_1343_MONOMER | -
MNXR55679_i: L-Lysine:tRNALys ligase (AMP-forming) | H(+) + ATP + L-lysinium(1+) + MNXM95609 ⇌ diphosphate(3-) + AMP + L-lysyl-tRNA(Lys) | intracellular | 6.1.1.6 | Calkr_1523 or MetaCyc_GI3P_1550_MONOMER | -
MNXR48611_i: L-Leucine:tRNA(Leu) ligase (AMP-forming) | H(+) + diphosphate(3-) + AMP + Leu-tRNA(Leu) ⇌ L-leucine zwitterion + ATP + tRNA(Leu) | intracellular | 6.1.1.4 | Calkr_1236 or MetaCyc_GI3P_1261_MONOMER | -
MNXR48616_i: L-Threonine:tRNA(Thr) ligase (AMP-forming) | H(+) + diphosphate(3-) + AMP + L-threonyl-tRNA(Thr) ⇌ L-threonine zwitterion + ATP + tRNA(Thr) | intracellular | 6.1.1.3 | Calkr_1911 or MetaCyc_GI3P_1956_MONOMER | -
MNXR48617_i: L-Tryptophan -tRNA(Trp) ligase (AMP-forming) | H(+) + diphosphate(3-) + AMP + L-tryptophyl-tRNA(Trp) ⇌ ATP + tRNA(Trp) + L-tryptophan zwitterion | intracellular | 6.1.1.2 | Calkr_1920 or MetaCyc_GI3P_1965_MONOMER | -
MNXR39679_i: L-Tyrosine:tRNA(Tyr) ligase (AMP-forming) | H(+) + diphosphate(3-) + AMP + L-tyrosyl-tRNA(Tyr) ⇌ ATP + L-tyrosine zwitterion + tRNA(Tyr) | intracellular | 6.1.1.1 | Calkr_0654 or MetaCyc_GI3P_672_MONOMER | -
MNXR39691_i: L-proline:tRNA(Pro) ligase (AMP-forming) | H(+) + diphosphate(3-) + AMP + L-prolyl-tRNA(Pro) ⇌ L-proline + ATP + tRNA(Pro) | intracellular | 6.1.1.15 | Calkr_2021 or MetaCyc_GI3P_2072_MONOMER | -
MNXR59509_i: L-Glutamate:tRNA(Gln) ligase (AMP-forming) | H(+) + ATP + tRNA(Gln) + L-glutamate ⇌ diphosphate(3-) + AMP + L-glutamyl-tRNA(Glu) | intracellular | 6.1.1.24 | Calkr_2256 or MetaCyc_GI3P_969_MONOMER | -

Genes: Calkr_1029, Calkr_0946, Calkr_2256, MetaCyc_GI3P_938_MONOMER, MetaCyc_GI3P_969_MONOMER, MetaCyc_GI3P_2311_MONOMER, Calkr_1337, MetaCyc_GI3P_1362_MONOMER, Calkr_2009, MetaCyc_GI3P_1491_MONOMER, MetaCyc_GI3P_2060_MONOMER, Calkr_1268, Calkr_1269, MetaCyc_GI3P_1293_MONOMER, MetaCyc_GI3P_1294_MONOMER, Calkr_0529, MetaCyc_GI3P_544_MONOMER, Calkr_2254, MetaCyc_GI3P_2309_MONOMER, Calkr_1395, MetaCyc_GI3P_1420_MONOMER, Calkr_2008, MetaCyc_GI3P_2059_MONOMER, Calkr_0640, MetaCyc_GI3P_658_MONOMER, Calkr_0268, MetaCyc_GI3P_273_MONOMER, Calkr_1476, MetaCyc_GI3P_1502_MONOMER, Calkr_1318, MetaCyc_GI3P_1343_MONOMER, Calkr_1523, MetaCyc_GI3P_1550_MONOMER, Calkr_1236, MetaCyc_GI3P_1261_MONOMER, Calkr_1911, MetaCyc_GI3P_1956_MONOMER, Calkr_1920, MetaCyc_GI3P_1965_MONOMER, Calkr_0654, MetaCyc_GI3P_672_MONOMER, Calkr_2021, MetaCyc_GI3P_2072_MONOMER, Calkr_1951, Calkr_1952, Calkr_1953, MetaCyc_GI3P_1996_MONOMER, MetaCyc_GI3P_1998_MONOMER